Organism: Hymenobacter gelipurpurascens. Proteins placed by automatic annotation (unreviewed entries).

Member: D-alanine--D-alanine ligase (EC 6.3.2.4). Genes: ddl (SAMN06265337_1650, A0A212TKR2)
  2 D-alanine + ATP = D-alanyl-D-alanine + ADP + phosphate + H(+) [RHEA:11224]
Member: UDP-N-acetylmuramate dehydrogenase (EC 1.3.1.98). Genes: murB (SAMN06265337_0464, A0A212T5X8)
  UDP-N-acetyl-alpha-D-muramate + NADP(+) = UDP-N-acetyl-3-O-(1-carboxyvinyl)-alpha-D-glucosamine + NADPH + H(+) [RHEA:12248]
Member: glutamate racemase (EC 5.1.1.3). Genes: murI (SAMN06265337_0206, A0A212T2E5)
  L-glutamate = D-glutamate [RHEA:12813]
Member: UDP-N-acetylmuramoyl-L-alanine--D-glutamate ligase (EC 6.3.2.9). Genes: murD (SAMN06265337_1749, A0A212TLX7)
  UDP-N-acetyl-alpha-D-muramoyl-L-alanine + D-glutamate + ATP = UDP-N-acetyl-alpha-D-muramoyl-L-alanyl-D-glutamate + ADP + phosphate + H(+) [RHEA:16429]
Member: UDP-N-acetylglucosamine 1-carboxyvinyltransferase (EC 2.5.1.7). Genes: murA (SAMN06265337_1170, A0A212TFU7)
  phosphoenolpyruvate + UDP-N-acetyl-alpha-D-glucosamine = UDP-N-acetyl-3-O-(1-carboxyvinyl)-alpha-D-glucosamine + phosphate [RHEA:18681]
Member: UDP-N-acetylmuramate--L-alanine ligase (EC 6.3.2.8). Genes: murC (SAMN06265337_1746, A0A212TLC6)
  UDP-N-acetyl-alpha-D-muramate + L-alanine + ATP = UDP-N-acetyl-alpha-D-muramoyl-L-alanine + ADP + phosphate + H(+) [RHEA:23372]
Member: UDP-N-acetylmuramoyl-L-alanyl-D-glutamate--2,6-diaminopimelate ligase (EC 6.3.2.13). Genes: murE (SAMN06265337_1751, A0A212TLL7)
  UDP-N-acetyl-alpha-D-muramoyl-L-alanyl-D-glutamate + meso-2,6-diaminopimelate + ATP = UDP-N-acetyl-alpha-D-muramoyl-L-alanyl-gamma-D-glutamyl-meso-2,6-diaminopimelate + ADP + phosphate + H(+) [RHEA:23676]
Member: peptidoglycan glycosyltransferase (EC 2.4.99.28). Genes: mtgA (SAMN06265337_0874, A0A212TC64)
  [GlcNAc-(1->4)-Mur2Ac(oyl-L-Ala-gamma-D-Glu-L-Lys-D-Ala-D-Ala)](n)-di-trans,octa-cis-undecaprenyl diphosphate + beta-D-GlcNAc-(1->4)-Mur2Ac(oyl-L-Ala-gamma-D-Glu-L-Lys-D-Ala-D-Ala)-di-trans,octa-cis-undecaprenyl diphosphate = [GlcNAc-(1->4)-Mur2Ac(oyl-L-Ala-gamma-D-Glu-L-Lys-D-Ala-D-Ala)](n+1)-di-trans,octa-cis-undecaprenyl diphosphate + di-trans,octa-cis-undecaprenyl diphosphate + H(+) [RHEA:23708]
Member: UDP-N-acetylmuramoyl-tripeptide--D-alanyl-D-alanine ligase (EC 6.3.2.10). Genes: murF (SAMN06265337_3175, A0A212UCR5)
  D-alanyl-D-alanine + UDP-N-acetyl-alpha-D-muramoyl-L-alanyl-gamma-D-glutamyl-meso-2,6-diaminopimelate + ATP = UDP-N-acetyl-alpha-D-muramoyl-L-alanyl-gamma-D-glutamyl-meso-2,6-diaminopimeloyl-D-alanyl-D-alanine + ADP + phosphate + H(+) [RHEA:28374]
Member: phospho-N-acetylmuramoyl-pentapeptide-transferase (EC 2.7.8.13). Genes: mraY (SAMN06265337_1750, A0A212TLR6)
  UDP-N-acetyl-alpha-D-muramoyl-L-alanyl-gamma-D-glutamyl-meso-2,6-diaminopimeloyl-D-alanyl-D-alanine + di-trans,octa-cis-undecaprenyl phosphate = di-trans,octa-cis-undecaprenyl diphospho-N-acetyl-alpha-D-muramoyl-L-alanyl-D-glutamyl-meso-2,6-diaminopimeloyl-D-alanyl-D-alanine + UMP [RHEA:28386]
Member: undecaprenyldiphospho-muramoylpentapeptide beta-N-acetylglucosaminyltransferase (EC 2.4.1.227). Genes: murG (SAMN06265337_1747, A0A212TLQ6)
  di-trans,octa-cis-undecaprenyl diphospho-N-acetyl-alpha-D-muramoyl-L-alanyl-D-glutamyl-meso-2,6-diaminopimeloyl-D-alanyl-D-alanine + UDP-N-acetyl-alpha-D-glucosamine = di-trans,octa-cis-undecaprenyl diphospho-[N-acetyl-alpha-D-glucosaminyl-(1->4)]-N-acetyl-alpha-D-muramoyl-L-alanyl-D-glutamyl-meso-2,6-diaminopimeloyl-D-alanyl-D-alanine + UDP + H(+) [RHEA:31227]
Other members. Genes: SAMN06265337_0549 (A0A212T747), SAMN06265337_0790 (A0A212TB38), SAMN06265337_1637 (A0A212TKF4), SAMN06265337_2650 (A0A212U9M6)

Pathway: peptidoglycan biosynthesis (cell wall biogenesis) in Hymenobacter gelipurpurascens.
